Organism: Zunongwangia profunda SM-A87. Proteins placed by automatic annotation (unreviewed entries).

Sub-pathway: (S)-dihydroorotate from bicarbonate
Step 1 of 3: carbamoyl-phosphate synthase (glutamine-hydrolyzing) (EC 6.3.5.5); glutaminase (EC 3.5.1.2). Genes: carA (ZPR_3848, D5BM14)
  hydrogencarbonate + L-glutamine + 2 ATP + H2O = carbamoyl phosphate + L-glutamate + 2 ADP + phosphate + 2 H(+) [RHEA:18633]
  L-glutamine + H2O = L-glutamate + NH4(+) [RHEA:15889]
Step 2 of 3: aspartate carbamoyltransferase (EC 2.1.3.2). Genes: pyrB (ZPR_1906, D5B9E6)
  carbamoyl phosphate + L-aspartate = N-carbamoyl-L-aspartate + phosphate + H(+) [RHEA:20013]

Sub-pathway: orotate from (S)-dihydroorotate (quinone route)
Step 1 of 1: dihydroorotate dehydrogenase (quinone) (EC 1.3.5.2). Genes: pyrD (ZPR_0861, D5BH37)
  (S)-dihydroorotate + a quinone = orotate + a quinol [RHEA:30187]

Sub-pathway: UMP from orotate
Step 1 of 2: orotate phosphoribosyltransferase (EC 2.4.2.10). Genes: pyrE (ZPR_0812, D5BGK3)
  orotidine 5'-phosphate + diphosphate = orotate + 5-phospho-alpha-D-ribose 1-diphosphate [RHEA:10380]
Step 2 of 2: orotidine-5'-phosphate decarboxylase (EC 4.1.1.23). Genes: ZPR_3149 (D5BI53)
  orotidine 5'-phosphate + H(+) = UMP + CO2 [RHEA:11596]

Pathway: UMP biosynthesis via de novo pathway (pyrimidine metabolism) in Zunongwangia profunda SM-A87.
